Pyruvate fermentation in Paramixta manurensis

Class: Fermentation. Proteins placed by automatic annotation (unreviewed entries).

Sub-pathway: formate from pyruvate
Step 1 of 1: formate C-acetyltransferase (EC 2.3.1.54). Genes: PMPD1_1650 (A0A6M8UCH0)
  formate + acetyl-CoA = pyruvate + CoA [RHEA:11844]
